Pyridoxine 5'-phosphate biosynthesis in Algoriphagus chordae

Class: Cofactor biosynthesis. Proteins placed by automatic annotation (unreviewed entries).

Sub-pathway: pyridoxine 5'-phosphate from D-erythrose 4-phosphate
Step 5 of 5: pyridoxine 5'-phosphate synthase (EC 2.6.99.2). Genes: pdxJ (LV85_01883, A0A2W7QXB4)
  3-amino-2-oxopropyl phosphate + 1-deoxy-D-xylulose 5-phosphate = pyridoxine 5'-phosphate + phosphate + 2 H2O + H(+) [RHEA:15265]
